Znf639
Organism: Mus musculus (translated from human by orthology)
Identifier: Q99KZ6
Protein name: Zinc finger protein 639

Regulation collected from pathway and interaction resources:
1. Ar (Androgen receptor) regulates transcription of Znf639 [HTRIdb; PMID 20610535]
2. Binding partners, no direction known: Aptx [HPRD, SPIKE; PMID 16713569]; Ctnna2 [IntAct, Lit-BM-17; PMID 16182284]; Pnkp [HuRI, IntAct; PMID 25416956, 32296183]; Zbtb2 [HINT, HuRI, IntAct; PMID 33961781, 32296183]